Reactions with no subsystem in Muribaculaceae bacterium sp2 (metagenomic species pangenome msp_0653) (part 3 of 3)
Subsystem of Gut microbiome atlas model msp_0653, a genome-scale metabolic model of Muribaculaceae bacterium sp2 (metagenomic species pangenome msp_0653). It holds 500 reactions.

reaction | equation | compartment | EC | gene rule | PMID
Aldehyde:NAD+ oxidoreductase | H2O + NAD + RCHO → NADH + Carboxylic acid + 2 H+ | cytosol | 1.2.1.3 | - | -
Secondary_alcohol:NAD+ oxidoreductase | NADH + H+ + Ketone → NAD + Secondary alcohol | cytosol | 1.1.1.1 | - | -
Orthophosphoric-monoester phosphohydrolase (alkaline optimum) | H2O + Phosphate monoester → Phosphate + Alcohol + H+ | cytosol | 3.1.3.1, 3.1.3.2 | - | -
Dethiobiotin:sulfur sulfurtransferase | 2 S-Adenosyl-L-methionine + S + Dethiobiotin → 2 L-Methionine + BIOT + 2 5'-Deoxyadenosine | cytosol | 2.8.1.6 | - | -
L-Histidinal:NAD+ oxidoreductase | 2 NADH + H+ + L-Histidine → H2O + 2 NAD + L-Histidinal | cytosol | 1.1.1.23 | - | -
Phosphatidylcholine 2-acylhydrolase | H2O + Lecithin → Carboxylic acid + H+ + 2-Lysolecithin | cytosol | 3.1.1.4 | - | -
Phosphatidylcholine 1-acylhydrolase | H2O + Lecithin → Carboxylic acid + H+ + 3-Lysolecithin | cytosol | 3.1.1.32 | - | -
triacylglycerol acylhydrolase | H2O + Triglyceride → Carboxylic acid + H+ + 1,2-Diacyl-sn-glycerol | cytosol | 3.1.1.3, 3.1.1.34, 3.1.1.79 | - | -
1,2-Diacyl-sn-glycerol acylhydrolase | H2O + 1,2-Diacyl-sn-glycerol → Carboxylic acid + H+ + 2-Glyceride | cytosol | 3.1.1.3 | - | -
acyl-[acyl-carrier-protein]:NAD+ oxidoreductase | NADH + H+ + trans-2,3-Dehydroacyl-[acyl-carrier protein] → NAD + Acyl-[acyl-carrier protein] | cytosol | 1.3.1.9 | - | -
Acyl-[acyl-carrier protein]:NADP+ oxidoreductase (A-specific) | NADPH + H+ + trans-2,3-Dehydroacyl-[acyl-carrier protein] → NADP + Acyl-[acyl-carrier protein] | cytosol | 1.3.1.10, 1.3.1.39 | - | -
NADH:ubiquinone oxidoreductase | NADH + H+ + Q → NAD + QH2 | cytosol | 1.6.5.3 | - | -
Protein-tyrosine-phosphate phosphohydrolase | H2O + Protein tyrosine phosphate → Phosphate + H+ + Protein tyrosine | cytosol | 3.1.3.48 | - | -
ATP:protein-L-histidine N(pi)-phosphotransferase | ADP + H+ + Protein N-pros-phosphohistidine → ATP + Protein histidine | cytosol | 2.7.13.1 | - | -
UDP-N-acetyl-D-glucosamine:phosphatidylinositol | UDP-N-acetylglucosamine + 1-Phosphatidyl-myo-inositol ⇌ UDP + N-Acetyl-D-glucosaminylphosphatidylinositol | cytosol | 2.4.1.198 | - | -
Hydorogen-peroxide:hydrogen-peroxide oxidoreductase | 2 O2 + 2 3-Hydroxyanthranilate → 2 H2O2 + 2 H+ + Cinnavalininate | cytosol | 1.11.1.6 | - | -
UDPgalactose:beta-D-galactosyl-1,4-N-acetyl-D-glucosaminide | UDP-galactose + beta-D-Galactosyl-1,4-N-acetyl-D-glucosaminyl-R ⇌ UDP + alpha-D-Galactosyl-1,3-beta-D-galactosyl-1,4-N-acetyl-D- glucosaminyl-R | cytosol | 2.4.1.87 | - | -
rxn06285 | S-Adenosyl-L-methionine + DNA adenine → S-Adenosyl-homocysteine + H+ + DNA 6-methylaminopurine | cytosol | 2.1.1.72 | - | -
tRNA-uridine uracilmutase | tRNA uridine → tRNA pseudouridine | cytosol | 5.4.99.12 | - | -
Plasmenylcholine 2-acylhydrolase | H2O + Plasmenylcholine → H+ + 1-Alkenylglycerophosphocholine + Alkanate | cytosol | 3.1.1.4 | - | -
alpha-L-fucoside fucohydrolase | H2O + alpha-L-Fucoside → Alcohol + L-Fucose | cytosol | 3.2.1.51 | - | -
11beta-Hydroxysteroid:NADP+ 11-oxidoreductase | NADPH + H+ + 11-Oxosteroid → NADP + 11beta-Hydroxysteroid | cytosol | 1.1.1.146 | - | -
rxn06394 | H2O + GM3 → Neu5Ac + LacCer | cytosol | 3.2.1.18 | - | -
Hydrogen selenide:NADP+ oxidoreductase | 3 NADP + 9 H+ + Selenite → 3 H2O + 3 NADPH + Selenide | cytosol | 1.8.1.2 | - | -
tRNA-guanine:queuine tRNA-ribosyltransferase | Base Q + tRNA guanine → H+ + Guanine + tRNA queuine | cytosol | 2.4.2.29 | - | -
NADH:protein-disulfide oxidoreductase | NAD + Protein dithiol → NADH + H+ + Protein disulfide | cytosol | 1.8.1.8 | - | -
NADPH:protein-disulfide oxidoreductase | NADP + Protein dithiol ⇌ NADPH + H+ + Protein disulfide | cytosol | 1.8.1.8 | - | -
UDPglucose:poly(glycerol-phosphate) alpha-D-glucosyltransferase | UDP-glucose + (Glycerophosphate)n ⇌ UDP + alpha-D-Glucosylpoly(glycerol phosphate) | cytosol | 2.4.1.52 | - | -
S-(2-Hydroxyacyl)glutathione hydrolase | H2O + S-(2-Hydroxyacyl)glutathione → GSH + 2-Hydroxy carboxylate | cytosol | 3.1.2.6 | - | -
arsenate reductase | 2 GSH + 2 H+ + Arsenate ⇌ H2O + Oxidized glutathione + Arsenite | cytosol | 1.20.4.1 | - | -
Aminoacyl-tRNA aminoacylhydrolase | H2O + N-Substituted aminoacyl-tRNA → H+ + tRNA + N-Substituted amino acid | cytosol | 3.1.1.29 | - | -
Digalactosyl-diacylglycerol galactohydrolase | H2O + DGDG → Galactose + MGDG | cytosol | 3.2.1.22 | - | -
rxn06760 | H2O + GD1a → Neu5Ac + GM1 | cytosol | 3.2.1.18 | - | -
D-Galactosyl-N-acetyl-D-galactosaminyl-(N-acetylneuraminyl)-D- | H2O + GM1 → Galactose + GM2 | cytosol | 3.2.1.23 | - | -
rxn06752 | H2O + GM2 → Neu5Ac + GA2 | cytosol | 3.2.1.18 | - | -
Cyanoglycoside glucohydrolase | H2O + Cyanoglycoside → D-Glucose + Cyanohydrin | cytosol | 3.2.1.21 | - | -
rxn06889 | cis-3-Chloro-2-propene-1-ol → 2 H+ + cis-3-Chloroallyl aldehyde | cytosol | 1.1.1.1 | - | -
rxn07056 | H2O + Amide → NH3 + Carboxylic acid | cytosol | 3.5.1.1, 3.5.1.2, 3.5.1.3, 3.5.1.4, 3.5.1.5, 3.5.1.6, 3.5.1.12, 3.5.1.19, 3.5.1.20, 3.5.1.29, 3.5.1.30, 3.5.1.35, 3.5.1.38, 3.5.1.42, 3.5.1.43, 3.5.1.44 | - | -
rxn07059 | NH3 + Amide → H2O + H+ + Amidines | cytosol | 3.5.3.5, 3.5.3.6, 3.5.3.9, 3.5.3.12, 3.5.3.13 | - | -
alpha-D-glucuronate:N-acetyl-beta-D-galactosaminyl-(1->4)-beta-D- | UDPglucuronate + N-Acetyl-beta-D-galactosaminyl-(1->4)-beta-D- glucuronosylproteoglycan ⇌ UDP + beta-D-Glucuronosyl-(1->3)-N-acetyl-beta-D-galactosaminyl-(1->4)- beta-D-glucuronosylproteoglycan | cytosol | 2.4.1.226 | - | -
myo-inositol-hexakisphosphate 5-phosphohydrolase | H2O + Phytate → Phosphate + H+ + myo-Inositol 1,2,3,4,6-pentakisphosphate | cytosol | 3.1.3.62, 3.1.3.72 | - | -
myo-inositol-hexakisphosphate 5-phosphohydrolase | H2O + Phytate → Phosphate + H+ + myo-Inositol pentakisphosphate | cytosol | 3.1.3.62 | - | -
FAD AMP-lyase (cyclic-FMN-forming) | AMP + Riboflavin cyclic-4',5'-phosphate → FAD | cytosol | 4.6.1.15 | - | -
rxn07846 | 2 GTP ⇌ 2 PPi + cdiGMP | cytosol | 4.6.1.- | - | -
3-oxoacyl-[acyl-carrier-protein] reductase (n-C12:1) | NADPH + H+ + 3-oxo-cis-dodec-5-enoyl-[acyl-carrier protein] → NADP + (R)-3-hydroxy-cis-dodec-5-enoyl-[acyl-carrier protein] | cytosol | 1.1.1.100 | - | -
3-oxoacyl-[acyl-carrier-protein] reductase (n-C14:1) | NADPH + H+ + 3-oxo-cis-myristol-7-eoyl-[acyl-carrier protein] → NADP + (R)-3-hydroxy-cis-myristol-7-eoyl-[acyl-carrier protein] | cytosol | 1.1.1.100 | - | -
3-oxoacyl-[acyl-carrier-protein] reductase (n-C16:1) | NADPH + H+ + 3-oxo-cis-palm-9-eoyl-[acyl-carrier protein] → NADP + (R)-3-hydroxy-cis-palm-9-eoyl-[acyl-carrier protein] | cytosol | 1.1.1.100 | - | -
3-oxoacyl-[acyl-carrier-protein] reductase (n-C18:0) | NADPH + H+ + 3-Oxooctadecanoyl-[acyl-carrier protein] → NADP + R-3-Hydroxyoctadecanoyl-acyl-carrierprotein- | cytosol | 1.1.1.100 | - | -
3-oxoacyl-[acyl-carrier-protein] reductase (n-C18:1) | NADPH + H+ + 3-oxo-cis-vacc-11-enoyl-[acyl-carrier protein] → NADP + (R)-3-hydroxy-cis-vacc-11-enoyl-[acyl-carrier protein] | cytosol | 1.1.1.100 | - | -
3-oxoacyl-[acyl-carrier-protein] reductase (n-C4:0) | NADPH + H+ + Acetoacetyl-ACP → NADP + (R)-3-Hydroxyacyl-[acyl-carrier protein] | cytosol | 1.1.1.100 | - | -
Biotin synthase | S-Adenosyl-L-methionine + S + Dethiobiotin → L-Methionine + H+ + BIOT + 5'-Deoxyadenosine | cytosol | 2.8.1.6 | - | -
diacylglycerol kinase (n-C12:0) | ATP + 1,2-Diacyl-sn-glycerol didodecanoyl → ADP + 1,2-didodecanoyl-sn-glycerol 3-phosphate | cytosol | 2.7.1.107 | - | -
diacylglycerol kinase (n-C14:0) | ATP + 1,2-Diacyl-sn-glycerol ditetradecanoyl → ADP + 1,2-ditetradecanoyl-sn-glycerol 3-phosphate | cytosol | 2.7.1.107 | - | -
diacylglycerol kinase (n-C14:1) | ATP + 1,2-Diacyl-sn-glycerol ditetradec-7-enoyl → ADP + 1,2-ditetradec-7-enoyl-sn-glycerol 3-phosphate | cytosol | 2.7.1.107 | - | -
diacylglycerol kinase (n-C16:0) | ATP + 1,2-Diacyl-sn-glycerol dihexadecanoyl → ADP + 1,2-dihexadecanoyl-sn-glycerol 3-phosphate | cytosol | 2.7.1.107 | - | -
diacylglycerol kinase (n-C16:1) | ATP + 1,2-Diacyl-sn-glycerol dihexadec-9-enoyl → ADP + 1,2-dihexadec-9-enoyl-sn-glycerol 3-phosphate | cytosol | 2.7.1.107 | - | -
diacylglycerol kinase (n-C18:0) | ATP + 1,2-Diacyl-sn-glycerol dioctadecanoyl → ADP + 1,2-dioctadecanoyl-sn-glycerol 3-phosphate | cytosol | 2.7.1.107 | - | -
diacylglycerol kinase (n-C18:1) | ATP + 1,2-Diacyl-sn-glycerol dioctadec-11-enoyl → ADP + 1,2-dioctadec-11-enoyl-sn-glycerol 3-phosphate | cytosol | 2.7.1.107 | - | -
enoyl-[acyl-carrier-protein] reductase (NADH) (n-C12:1) | NADH + H+ + trans-3-cis-5-dodecenoyl-[acyl-carrier protein] → NAD + cis-dodec-5-enoyl-[acyl-carrier protein] | cytosol | 1.3.1.9 | - | -
enoyl-[acyl-carrier-protein] reductase (NADPH) (n-C12:1) | NADPH + H+ + trans-3-cis-5-dodecenoyl-[acyl-carrier protein] → NADP + cis-dodec-5-enoyl-[acyl-carrier protein] | cytosol | 1.3.1.10 | - | -
enoyl-[acyl-carrier-protein] reductase (NADH) (n-C14:1) | NADH + H+ + trans-3-cis-7-myristoleoyl-[acyl-carrier protein] → NAD + Tetradecenoyl-ACP | cytosol | 1.3.1.9 | - | -
enoyl-[acyl-carrier-protein] reductase (NADPH) (n-C14:1) | NADPH + H+ + trans-3-cis-7-myristoleoyl-[acyl-carrier protein] → NADP + Tetradecenoyl-ACP | cytosol | 1.3.1.10 | - | -
enoyl-[acyl-carrier-protein] reductase (NADH) (n-C16:1) | NADH + H+ + trans-3-cis-9-palmitoleoyl-[acyl-carrier protein] → NAD + Hexadecenoyl-ACP | cytosol | 1.3.1.9 | - | -
enoyl-[acyl-carrier-protein] reductase (NADPH) (n-C16:1) | NADPH + H+ + trans-3-cis-9-palmitoleoyl-[acyl-carrier protein] → NADP + Hexadecenoyl-ACP | cytosol | 1.3.1.10 | - | -
enoyl-[acyl-carrier-protein] reductase (NADH) (n-C18:0) | NADH + H+ + trans-octadec-2-enoyl-[acyl-carrier protein] → NAD + Octadecanoyl-ACP | cytosol | 1.3.1.9 | - | -
enoyl-[acyl-carrier-protein] reductase (NADPH) (n-C18:0) | NADPH + H+ + trans-octadec-2-enoyl-[acyl-carrier protein] → NADP + Octadecanoyl-ACP | cytosol | 1.3.1.10 | - | -
enoyl-[acyl-carrier-protein] reductase (NADH) (n-C18:1) | NADH + H+ + trans-3-cis-11-vacceoyl-[acyl-carrier protein] → NAD + Octadecenoyl-ACP | cytosol | 1.3.1.9 | - | -
enoyl-[acyl-carrier-protein] reductase (NADPH) (n-C18:1) | NADPH + H+ + trans-3-cis-11-vacceoyl-[acyl-carrier protein] → NADP + Octadecenoyl-ACP | cytosol | 1.3.1.10 | - | -
fatty-acid-CoA ligase (decanoate transport via vectoral Co-A coupling) | ATP + CoA + H+ + Decanoate → PPi + AMP + Decanoyl-CoA | cytosol | 6.2.1.3 | - | -
fatty-acid-CoA ligase (hexanoate transport via vectoral Co-A coupling) | ATP + CoA + H+ + Hexanoate → PPi + AMP + Hexanoyl-CoA | cytosol | 6.2.1.3 | - | -
fatty-acid-CoA ligase (octanoate transport via vectoral Co-A coupling) | ATP + CoA + H+ + octanoate → PPi + AMP + Octanoyl-CoA | cytosol | 6.2.1.3 | - | -
Glycerophosphodiester phosphodiesterase (Glycerophosphoserine) | H2O + Glycerophosphoserine → L-Serine + Glycerol-3-phosphate | cytosol | 3.1.4.46 | - | -
Phosphatidylserine syntase (Ecoli) | L-Serine + CDP-diacylglycerol → CMP + phosphatidylserine (Ecoli) | cytosol | 2.7.8.8 | - | -
Phosphatidylserine decarboxylase (Ecoli) | H+ + phosphatidylserine (Ecoli) → CO2 + Phosphatidylethanolamine (Ecoli) | cytosol | 4.1.1.65 | - | -
Glycerophosphodiester phosphodiesterase (Glycerophosphoglycerol) | H2O + Glycerophosphoglycerol → Glycerol-3-phosphate + Glycerol | cytosol | 3.1.4.46 | - | -
Lysyl-tRNA synthetase | ATP + L-Lysine + H+ + tRNA(Lys) → PPi + AMP + L-Lysine-tRNA (Lys) | cytosol | 6.1.1.6 | - | -
murein L,D-carboxypeptidase (murein5px4p) (periplasm) | H2O + two disacharide linked murein units, pentapeptide crosslinked tetrapeptide (A2pm->D-ala) (middle of chain) ⇌ Ala-Ala + two disacharide linked murein units, tripeptide crosslinked tetrapeptide (A2pm->D-ala) (middle of chain) | cytosol | 3.4.17.13 | - | -
murein L,D-carboxypeptidase (murein5p5p) (periplasm) | H2O + two linked disacharide pentapeptide murein units (uncrosslinked, middle of chain) ⇌ Ala-Ala + two linked disacharide pentapeptide and tripeptide murein units (uncrosslinked, middle of chain) | cytosol | 3.4.17.13 | - | -
murein L,D-carboxypeptidase (murein5px3p) (periplasm) | H2O + two disacharide linked murein units, pentapeptide corsslinked tripeptide (A2pm->A2pm) (middle of chain) ⇌ Ala-Ala + two disacharide linked murein units, tripeptide crosslinked tripeptide (A2pm->A2pm) (middle of chain) | cytosol | 3.4.17.13 | - | -
5'-nucleotidase (dIMP) | H2O + dIMP → Phosphate + H+ + Deoxyinosine | cytosol | 3.1.3.5 | - | -
Nucleoside triphosphate tripolyhydrolase | H2O + GTP → H+ + Guanosine + Triphosphate | cytosol | 3.1.5.1 | - | -
UDP-N-acetyl-D-glucosamine pyrophosphohydrolase (periplasm) | H2O + UDP-N-acetylglucosamine → UMP + N-Acetyl-D-glucosamine1-phosphate | cytosol | 3.6.1.45 | - | -
N-acetyl-D-glucosamine 1-phosphatase (periplasm) | H2O + N-Acetyl-D-glucosamine1-phosphate → Phosphate + H+ + N-Acetyl-D-glucosamine | cytosol | 3.1.3.10 | - | -
ATP:N-acetyl-D-glucosamine 1-phosphotransferase | ATP + N-Acetyl-D-glucosamine ⇌ ADP + N-Acetyl-D-glucosamine1-phosphate | cytosol | 2.7.1.162 | - | -
UDPgalactose pyrophosphohydrolase | H2O + UDP-galactose → UMP + D-Galactose 1-phosphate | cytosol | 3.6.1.45 | - | -
D-galactose 1-phosphatase | H2O + D-Galactose 1-phosphate → Phosphate + H+ + Galactose | cytosol | 3.1.3.10 | - | -
UDP-D-glucuronate pyrophosphohydrolase (periplasm) | H2O + UDPglucuronate → UMP + D-Glucuronate 1-phosphate | cytosol | 3.6.1.45 | - | -
L-sorbitol dehydrogenase (L-sorbose-producing) | NADH + H+ + L-Sorbose → NAD + D-Gulitol | cytosol | 1.1.1.14 | - | -
1,4-alpha-glucan branching enzyme | Amylose ⇌ Glycogen | cytosol | 2.4.1.18 | - | -
cpd00155 phosphorylase | Phosphate + H+ + Glycogen ⇌ Glucose-1-phosphate + glycogen(n-1) | cytosol | 2.4.1.1 | - | -
glycogen phosphorylase | Phosphate + H+ + branching glycogen ⇌ Glucose-1-phosphate + glycogen(n-1)branch | cytosol | 2.4.1.1 | - | -
glycogen synthase (ADPGlc) | ADPglucose + glycogen(n-1) ⇌ ADP + Glycogen | cytosol | 2.4.1.21 | - | -
1,4-alpha-glucan branching enzyme (glycogen -> bglycogen) | Glycogen ⇌ branching glycogen | cytosol | 2.4.1.18 | - | -
glycogen synthase (UDPGlc) | UDP-glucose + glycogen(n-1) ⇌ UDP + Glycogen | cytosol | 2.4.1.11 | - | -
glutamate-5-semialdehyde dehydrogenase | NADH + L-Glutamyl 5-phosphate ⇌ NAD + Phosphate + L-Glutamate5-semialdehyde | cytosol | 1.2.1.41 | - | -
fatty-acid--CoA ligase (n-C26:0), peroxisomal | ATP + CoA + H+ + hexacosanoate → PPi + AMP + Hexacosanoyl-CoA | cytosol | 6.2.1.3 | - | -
fatty-acid--CoA ligase (n-C24:0), peroxisomal | ATP + CoA + H+ + tetracosanoate → PPi + AMP + Lignoceroyl-CoA | cytosol | 6.2.1.3 | - | -
fatty-acid--CoA ligase (octadecynoate) | ATP + CoA + H+ + octadecynoate → PPi + AMP + Octadecynoyl-CoA | cytosol | 6.2.1.3 | - | -
NADH dehydrogenase, mitochondrial | NADH + H+ + Ubiquinone-6 → NAD + Ubiquinol-6 | cytosol | 1.6.99.3 | - | -
biotin synthase | S + Dethiobiotin → 2 H+ + BIOT | cytosol | 2.8.1.6 | - | -
mevalonate kinase (gtp) | GTP + Mevalonic acid → GDP + 5-phosphomevalonate | cytosol | 2.7.1.36 | - | -
4-amino-5-hydroxymethyl-2-methylpyrimidine synthetase | AIR → Phosphate + Glycolaldehyde + Toxopyrimidine | cytosol | - | - | -
cytosine 5-methyltransferase | S-Adenosyl-L-methionine + Cytosine → S-Adenosyl-homocysteine + H+ + 5-Methylcytosine | cytosol | 2.1.1.37 | - | -
dihydroxy-acid dehydratase (2,3-dihydroxy-3-methylpentanoate) | 2,3-Dihydroxy-3-methylvalerate → H2O + (R)-2-Oxo-3-methylpentanoate | cytosol | 4.2.1.9 | - | -
alpha-amylase | Starch ⇌ Dextrin | cytosol | 3.2.1.1 | - | -
alpha-N-arabinofuranosidase | 2 H2O + Arabinan ⇌ 3 L-Arabinose | cytosol | 3.2.1.55 | - | -
xylan 1,4-beta-xylosidase | H2O + 1,4-beta-D-Xylan ⇌ Xylose | cytosol | 3.2.1.37 | - | -
fatty-acid--CoA ligase (Iso-C16:1) | ATP + CoA + Fatty acid (Iso-C16:1) → PPi + AMP + Iso-C16:1 CoA | cytosol | 6.2.1.3 | - | -
fatty-acid--CoA ligase (anteiso-C17:1) | ATP + CoA + Fatty acid (Anteiso-C17:1) → PPi + AMP + Anteiso-C17:1 CoA | cytosol | 6.2.1.3 | - | -
fatty-acid--CoA ligase (Iso-C17:1) | ATP + CoA + Fatty acid (Iso-C17:1) → PPi + AMP + Iso-C17:1 CoA | cytosol | 6.2.1.3 | - | -
dCMP deaminase (CMP) | H2O + CMP + H+ → NH3 + UMP | cytosol | 3.5.4.12 | - | -
NAD kinase (GTP) | NAD + GTP → NADP + GDP | cytosol | 2.7.1.23 | - | -
NAD kinase (dGTP) | NAD + dGTP → NADP + dGDP | cytosol | 2.7.1.23 | - | -
NAD kinase (dTTP) | NAD + TTP → NADP + dTDP | cytosol | 2.7.1.23 | - | -
cob(I)alamin adenosyltransferase | H2O + ATP + Cbl ⇌ Phosphate + PPi + Calomide | cytosol | 2.5.1.17 | - | -
CDP-glycerol:poly(glycerophosphate) glycerophosphotransferase | 45 CDPglycerol + N-Acetyl-beta-D-mannosaminyl-1,4-N-acetyl-D- glucosaminyldiphosphoundecaprenol → 45 CMP + Prenol-45n teichoic acid | cytosol | 2.7.8.12 | - | -
Poly(glycerol-phosphate) alpha-glucosyltransferase | 45 UDP-glucose + Prenol-45n teichoic acid → 45 UDP + Prenol-45n teichoic acid-glucose substituted | cytosol | 2.4.1.52 | - | -
Teichoic acid (unsubstituted) export | Prenol-45n teichoic acid + Peptidoglycan polymer (n-1 subunits) → Undecaprenylphosphate + glycerol teichoic acid (n=45), linked, unsubstituted | cytosol | 3.6.3.40 | - | -
Teichoic acid (D-alanine substituted) export | Prenol-45n teichoic acid-alanine substituted + Peptidoglycan polymer (n-1 subunits) → Undecaprenylphosphate + glycerol teichoic acid (n=45), linked, D-ala substituted | cytosol | 3.6.3.40 | - | -
isoheptadecanoyl-phosphatidylserine decarboxylase | CO2 + Diisoheptadecanoylphosphatidylethanolamine → 2 H+ + Diisoheptadecanoylphosphatidylserine | cytosol | 4.1.1.65 | - | -
anteisoheptadecanoyl-phosphatidylserine decarboxylase | CO2 + Dianteisoheptadecanoylphosphatidylethanolamine → 2 H+ + Dianteisoheptadecanoylphosphatidylserine | cytosol | 4.1.1.65 | - | -
isotetradecanoyl-phosphatidylserine decarboxylase | CO2 + Diisotetradecanoylphosphatidylethanolamine → 2 H+ + Diisotetradecanoylphosphatidylserine | cytosol | 4.1.1.65 | - | -
isopentadecanoyl-phosphatidylserine decarboxylase | CO2 + Diisopentadecanoylphosphatidylethanolamine → 2 H+ + Diisopentadecanoylphosphatidylserine | cytosol | 4.1.1.65 | - | -
anteisopentadecanoyl-phosphatidylserine decarboxylase | CO2 + Dianteisopentadecanoylphosphatidylethanolamine → 2 H+ + Dianteisopentadecanoylphosphatidylserine | cytosol | 4.1.1.65 | - | -
isohexadecanoyl-phosphatidylserine decarboxylase | CO2 + Diisohexadecanoylphosphatidylethanolamine → 2 H+ + Diisohexadecanoylphosphatidylserine | cytosol | 4.1.1.65 | - | -
isoheptadecanoyl-Diacylglycerol kinase | ATP + 1,2-Diisoheptadecanoyl-sn-glycerol → ADP + 1,2-diisoheptadecanoyl-sn-glycerol 3-phosphate | cytosol | 2.7.1.107 | - | -
anteisoheptadecanoyl-Diacylglycerol kinase | ATP + 1,2-Dianteisoheptadecanoyl-sn-glycerol → ADP + 1,2-dianteisoheptadecanoyl-sn-glycerol 3-phosphate | cytosol | 2.7.1.107 | - | -
isotetradecanoyl-Diacylglycerol kinase | ATP + 1,2-Diisotetradecanoyl-sn-glycerol → ADP + 1,2-diisotetradecanoyl-sn-glycerol 3-phosphate | cytosol | 2.7.1.107 | - | -
isopentadecanoyl-Diacylglycerol kinase | ATP + 1,2-Diisopentadecanoyl-sn-glycerol → ADP + 1,2-diisopentadecanoyl-sn-glycerol 3-phosphate | cytosol | 2.7.1.107 | - | -
anteisopentadecanoyl-Diacylglycerol kinase | ATP + 1,2-Dianteisopentadecanoyl-sn-glycerol → ADP + 1,2-dianteisopentadecanoyl-sn-glycerol 3-phosphate | cytosol | 2.7.1.107 | - | -
isohexadecanoyl-Diacylglycerol kinase | ATP + 1,2-Diisohexadecanoyl-sn-glycerol → ADP + 1,2-diisohexadecanoyl-sn-glycerol 3-phosphate | cytosol | 2.7.1.107 | - | -
palmitoyl-lipoteichoic acid synthesis (n=24), linked, unsubstituted | 24 CDPglycerol + Diglucosyl-1,2 dipalmitoylglycerol → 24 CMP + Palmitoyllipoteichoic acid (n=24), linked, unsubstituted | cytosol | 2.7.8.12 | - | -
palmitoyl-lipoteichoic acid synthesis (n=24), linked, glucose substituted | 24 UDP-glucose + Palmitoyllipoteichoic acid (n=24), linked, unsubstituted → 24 UDP + Palmitoyllipoteichoic acid (n=24), linked, glucose substituted | cytosol | 2.4.1.52 | - | -
myristoyl-lipoteichoic acid synthesis (n=24), linked, unsubstituted | 24 CDPglycerol + Diglucosyl-1,2 dimyristoylglycerol → 24 CMP + Myristoyllipoteichoic acid (n=24), linked, unsubstituted | cytosol | 2.7.8.12 | - | -
myristoyl-lipoteichoic acid synthesis (n=24), linked, glucose substituted | 24 UDP-glucose + Myristoyllipoteichoic acid (n=24), linked, unsubstituted → 24 UDP + Myristoyllipoteichoic acid (n=24), linked, glucose substituted | cytosol | 2.4.1.52 | - | -
stearoyl-lipoteichoic acid synthesis (n=24), linked, unsubstituted | 24 CDPglycerol + Diglucosyl-1,2 distearoylglycerol → 24 CMP + Stearoyllipoteichoic acid (n=24), linked, unsubstituted | cytosol | 2.7.8.12 | - | -
stearoyl-lipoteichoic acid synthesis (n=24), linked, glucose substituted | 24 UDP-glucose + Stearoyllipoteichoic acid (n=24), linked, unsubstituted → 24 UDP + Stearoyllipoteichoic acid (n=24), linked, glucose substituted | cytosol | 2.4.1.52 | - | -
isoheptadecanoyl-lipoteichoic acid synthesis (n=24), linked, unsubstituted | 24 CDPglycerol + Diglucosyl-1,2 diisoheptadecanoylglycerol → 24 CMP + Isoheptadecanoyllipoteichoic acid (n=24), linked, unsubstituted | cytosol | 2.7.8.12 | - | -
isoheptadecanoyl-lipoteichoic acid synthesis (n=24), linked, glucose substituted | 24 UDP-glucose + Isoheptadecanoyllipoteichoic acid (n=24), linked, unsubstituted → 24 UDP + Isoheptadecanoyllipoteichoic acid (n=24), linked, glucose substituted | cytosol | 2.4.1.52 | - | -
anteisoheptadecanoyl-lipoteichoic acid synthesis (n=24), linked, unsubstituted | 24 CDPglycerol + Diglucosyl-1,2 dianteisoheptadecanoylglycerol → 24 CMP + Anteisoheptadecanoyllipoteichoic acid (n=24), linked, unsubstituted | cytosol | 2.7.8.12 | - | -
anteisoheptadecanoyl-lipoteichoic acid synthesis (n=24), linked, glucose substituted | 24 UDP-glucose + Anteisoheptadecanoyllipoteichoic acid (n=24), linked, unsubstituted → 24 UDP + Anteisoheptadecanoyllipoteichoic acid (n=24), linked, glucose substituted | cytosol | 2.4.1.52 | - | -
isotetradecanoyl-lipoteichoic acid synthesis (n=24), linked, unsubstituted | 24 CDPglycerol + Diglucosyl-1,2 diisotetradecanoylglycerol → 24 CMP + Isotetradecanoyllipoteichoic acid (n=24), linked, unsubstituted | cytosol | 2.7.8.12 | - | -
isotetradecanoyl-lipoteichoic acid synthesis (n=24), linked, glucose substituted | 24 UDP-glucose + Isotetradecanoyllipoteichoic acid (n=24), linked, unsubstituted → 24 UDP + Isotetradecanoyllipoteichoic acid (n=24), linked, glucose substituted | cytosol | 2.4.1.52 | - | -
isopentadecanoyl-lipoteichoic acid synthesis (n=24), linked, unsubstituted | 24 CDPglycerol + Diglucosyl-1,2 diisopentadecanoylglycerol → 24 CMP + Isopentadecanoyllipoteichoic acid (n=24), linked, unsubstituted | cytosol | 2.7.8.12 | - | -
isopentadecanoyl-lipoteichoic acid synthesis (n=24), linked, glucose substituted | 24 UDP-glucose + Isopentadecanoyllipoteichoic acid (n=24), linked, unsubstituted → 24 UDP + Isopentadecanoyllipoteichoic acid (n=24), linked, glucose substituted | cytosol | 2.4.1.52 | - | -
anteisopentadecanoyl-lipoteichoic acid synthesis (n=24), linked, unsubstituted | 24 CDPglycerol + Diglucosyl-1,2 dianteisopentadecanoylglycerol → 24 CMP + Anteisopentadecanoyllipoteichoic acid (n=24), linked, unsubstituted | cytosol | 2.7.8.12 | - | -
anteisopentadecanoyl-lipoteichoic acid synthesis (n=24), linked, glucose substituted | 24 UDP-glucose + Anteisopentadecanoyllipoteichoic acid (n=24), linked, unsubstituted → 24 UDP + Anteisopentadecanoyllipoteichoic acid (n=24), linked, glucose substituted | cytosol | 2.4.1.52 | - | -
isohexadecanoyl-lipoteichoic acid synthesis (n=24), linked, unsubstituted | 24 CDPglycerol + Diglucosyl-1,2 diisohexadecanoylglycerol → 24 CMP + Isohexadecanoyllipoteichoic acid (n=24), linked, unsubstituted | cytosol | 2.7.8.12 | - | -
isohexadecanoyl-lipoteichoic acid synthesis (n=24), linked, glucose substituted | 24 UDP-glucose + Isohexadecanoyllipoteichoic acid (n=24), linked, unsubstituted → 24 UDP + Isohexadecanoyllipoteichoic acid (n=24), linked, glucose substituted | cytosol | 2.4.1.52 | - | -
fatty-acid--CoA ligase (Iso-C14:0) | ATP + CoA + H+ + fa1 → PPi + AMP + Iso-C14:0 CoA | cytosol | 6.2.1.3 | - | -
fatty-acid--CoA ligase (anteiso-C15:0) | ATP + CoA + H+ + fa4 → PPi + AMP + Anteiso-C15:0 CoA | cytosol | 6.2.1.3 | - | -
fatty-acid--CoA ligase (Iso-C15:0) | ATP + CoA + H+ + fa3 → PPi + AMP + Iso-C15:0 CoA | cytosol | 6.2.1.3 | - | -
fatty-acid--CoA ligase (Iso-C16:0) | ATP + CoA + H+ + fa6 → PPi + AMP + Iso-C16:0 CoA | cytosol | 6.2.1.3 | - | -
fatty-acid--CoA ligase (anteiso-C17:0) | ATP + CoA + H+ + fa12 → PPi + AMP + Anteiso-C17:0 CoA | cytosol | 6.2.1.3 | - | -
fatty-acid--CoA ligase (Iso-C17:0) | ATP + CoA + H+ + fa11 → PPi + AMP + Iso-C17:0 CoA | cytosol | 6.2.1.3 | - | -
S-Adenosyl-L-methionine:tRNA (uracil-5-)-methyltransferase | S-Adenosyl-L-methionine + tRNA uridine → S-Adenosyl-homocysteine + H+ + tRNA containing thymine | cytosol | 2.1.1.35 | - | -
S-Adenosyl-L-methionine:tRNA (guanine-N1-)-methyltransferase | S-Adenosyl-L-methionine + tRNA guanine → S-Adenosyl-homocysteine + H+ + tRNA containing N1-methylguanine | cytosol | 2.1.1.31 | - | -
S-Adenosyl-L-methionine:tRNA (guanine-N7-)-methyltransferase | S-Adenosyl-L-methionine + tRNA guanine → S-Adenosyl-homocysteine + tRNA containing N7-methylguanine | cytosol | 2.1.1.33 | - | -
S-Adenosyl-L-methionine:tRNA (guanosine-2'-O-)-methyltransferase | S-Adenosyl-L-methionine + tRNA guanine → S-Adenosyl-homocysteine + H+ + tRNA containing 2'-O-methylguanosine | cytosol | 2.1.1.34 | - | -
rxn11599 | H2O + Penicillin G → H+ + Benzylpenicilloic acid | cytosol | 3.5.2.6 | - | -
4-(phosphonooxy)threonine:NAD oxidoreductase | NAD + 4-(Phosphonooxy)-threonine ⇌ NADH + CO2 + 3-Amino-2-oxopropyl phosphate | cytosol | 1.1.1.262 | - | -
S-Adenosyl-L-methionine:tRNA (uracil-5-)-methyltransferase | S-Adenosyl-L-methionine + tRNA UpsiC → S-Adenosyl-homocysteine + H+ + tRNA TpsiC | cytosol | 2.1.1.35 | - | -
Plasmenylcholine 2-acylhydrolase | H2O + Plasmenylcholine → Carboxylic acid + H+ + 1-Alkenylglycerophosphocholine | cytosol | 3.1.1.4 | - | -
ferrochelatase | Fe2+ + Protoporphyrin ⇌ Heme + 2 H+ | cytosol | - | - | -
(3R)-3-Hydroxyacyl-CoA:NADP+ oxidoreductase | NADPH + H+ + 3-Oxodecanoyl-CoA ⇌ NADP + (R)-Hydroxydecanoyl-CoA | cytosol | 1.1.1.36 | - | -
(R)-Hydroxyacyl-CoA:NADP oxidoreductase | NADPH + H+ + 3-Oxododecanoyl-CoA ⇌ NADP + (R)-3-Hydroxydodecanoyl-CoA | cytosol | 1.1.1.36 | - | -
(3R)-3-Hydroxyacyl-CoA:NADP+ oxidoreductase | NADPH + H+ + 3-Oxotetradecanoyl-CoA ⇌ NADP + (R)-3-hydroxytetradecanoyl-coa | cytosol | 1.1.1.36 | - | -
(3R)-3-Hydroxyacyl-CoA:NADP+ oxidoreductase | NADPH + H+ + 3-Oxohexanoyl-CoA ⇌ NADP + (R)-Hydroxyhexanoyl-CoA | cytosol | 1.1.1.36 | - | -
(3R)-3-Hydroxyacyl-CoA:NADP+ oxidoreductase | NADPH + H+ + 3-Oxooctanoyl-CoA ⇌ NADP + (R)-Hydroxyoctanoyl-CoA | cytosol | 1.1.1.36 | - | -
adenine phosphoribosyltransferase | PPi + AICAR ⇌ PRPP + C04051 | cytosol | 2.4.2.7 | - | -
3-Hydroxybutyryl-CoA-hydratase | H2O + Crotonyl-CoA ⇌ 3-Hydroxybutyryl-CoA | cytosol | - | - | -
3-Hydroxybutyryl-CoA-reductase | NAD + 3-Hydroxybutyryl-CoA ⇌ NADH + H+ + Acetoacetyl-CoA | cytosol | - | - | -
ferredoxin-NADP reductase | NADP + H+ + ferrodoxin (reduced form 4:2) ⇌ NADPH + ferrodoxin (oxidized form 4:2) | cytosol | 1.18.1.2 | - | -
NADH dehydrogenase (methylmenaquinone7 & no proton) | NADH + H+ + methylmenaquinone 7 → NAD + methymenaquinol 7 | cytosol | 1.6.99.3 | - | -
proline oxidase | L-Proline + Ubiquinone-8 → H+ + 1-Pyrroline-5-carboxylate + Ubiquinol-8 | cytosol | 1.5.1.2 | - | -
Spermidine dehydrogenase | 4-Aminobutanal + 1,3-Propanediamine + FADH2 → H2O + FAD + Spermidine | cytosol | - | - | -
Peptidoglycan subunit synthesis | 2 Undecaprenyl-diphospho-N-acetylmuramoyl--N-acetylglucosamine-L-ala-D-glu-meso-2-6-diaminopimeloyl-D-ala-D-ala → 2 H+ + 2 Bactoprenyl diphosphate + two linked disacharide pentapeptide murein units (uncrosslinked, middle of chain) | cytosol | - | - | -
[enzyme]-S-sulfanylcysteine:tRNA-uridine sulfurtransferase(ATP-hydrolysing) | ATP + tRNA uridine + C15812 ⇌ PPi + AMP + C15811 + tRNA containing s2U | cytosol | 2.8.1.4 | - | -